Organism: Brachybacterium faecium DSM 4810, genome GCF_000023405.1 (Actinomycetota); 8 of 12 orthologous groups of one pathway present.

- ModA, ABC-type molybdate transport system, periplasmic component (COG0725): BFAE_RS08965 (WP_015775841.1, 262 aa)
- MoaA, GTP 3',8-cyclase MoaA (COG2896; EC 4.1.99.22): BFAE_RS04215 (WP_164930156.1, 357 aa)
  GTP + AH2 + S-adenosyl-L-methionine = (8S)-3',8-cyclo-7,8-dihydroguanosine 5'-triphosphate + 5'-deoxyadenosine + L-methionine + A + H(+)
- MoaC, Molybdenum cofactor biosynthesis enzyme MoaC (COG0315; EC 4.6.1.17): BFAE_RS04225 (WP_012804486.1, 189 aa)
  (8S)-3',8-cyclo-7,8-dihydroguanosine 5'-triphosphate = cyclic pyranopterin phosphate + diphosphate
- MoaE, Molybdopterin synthase catalytic subunit MoaE (COG0314; EC 2.8.1.12): BFAE_RS04235 (WP_245530189.1, 123 aa)
  2 [molybdopterin-synthase sulfur-carrier protein]-C-terminal-Gly-aminoethanethioate + cyclic pyranopterin phosphate + H2O = molybdopterin + 2 [molybdopterin-synthase sulfur-carrier protein]-C-terminal Gly-Gly + 2 H(+)
- MobA, Molybdopterin-guanine dinucleotide biosynthesis protein A (COG0746; EC 2.7.7.77): BFAE_RS12115 (WP_015776437.1, 477 aa)
  Mo-molybdopterin + GTP + H(+) = Mo-molybdopterin guanine dinucleotide + diphosphate
- ThiF, Molybdopterin biosynthesis adenylyltransferase (COG0476; EC 2.7.7.80): BFAE_RS00845 (WP_012803828.1, 393 aa), BFAE_RS04205 (WP_012804482.1, 403 aa)
  [molybdopterin-synthase sulfur-carrier protein]-C-terminal Gly-Gly + ATP + H(+) = [molybdopterin-synthase sulfur-carrier protein]-C-terminal Gly-Gly-AMP + diphosphate
- MoeA, Molybdopterin Mo-transferase (COG0303; EC 2.10.1.1): BFAE_RS04200 (WP_012804481.1, 418 aa), BFAE_RS04220 (WP_012804485.1, 421 aa)
  adenylyl-molybdopterin + molybdate = Mo-molybdopterin + AMP + H(+)
- MoaB, Molybdopterin adenylyltransferase MoaB/MogA (COG0521; EC 2.7.7.75): BFAE_RS04230 (WP_012804487.1, 188 aa)
  molybdopterin + ATP + H(+) = adenylyl-molybdopterin + diphosphate
Not found in this genome: ModB (COG4149), ModC (COG4148), MoaD (COG1977), MobB (COG1763)

Pathway or system: Molybdopterin biosynthesis.
